AGORA2 Yersinia enterocolitica subsp palearctica YE P4: Unassigned
Organism: Yersinia enterocolitica subsp palearctica YE P4
5 reactions and 7 genes.

reaction | equation | compartment | EC | gene rule | PMID
r0318i: Propanoate:CoA ligase (AMP-forming) irreversible | ATP + H+ + Propionate -> Propinol adenylate + Diphosphate | cytosol | - | YEP4_RS03900 or WP_005156732.1 | -
r0220: Propinol Adenylate:Coa Ligase (AMP-Forming) Ec:6.2.1.17 Ec:6.2.1.1 | Propinol adenylate + CoA <-> AMP + H+ + Propanoyl-CoA | cytosol | 6.2.1.17 | YEP4_RS03900 or WP_005156732.1 | -
r0339: ATP:(R)-Glycerate 3-Phosphotransferase Ec:2.7.1.31 | ATP + D-glycerate -> 3-Phospho-D-glycerate + ADP + H+ | cytosol | 2.7.1.31 | (WP_014609338.1 or YEP4_RS0120475) or (WP_005165910.1 or YEP4_RS16045) | -
r0422: Isocitrate:NADP+ Oxidoreductase (Decarboxylating) Ec:1.1.1.42 | Isocitrate + NADP+ <-> oxalatosuccinate(3-) + H+ + NADPH | cytosol | 1.1.1.42 | YEP4_RS17290 | -
r0082: Oxalosuccinate:NADP+ Oxidoreductase (Decarboxylating) Ec:1.1.1.42 | oxalatosuccinate(3-) + H+ -> 2-Oxoglutarate + CO2 | cytosol | 1.1.1.42 | YEP4_RS17290 | -

Genes: YEP4_RS17290, YEP4_RS03900, WP_005156732.1, WP_014609338.1, YEP4_RS0120475, WP_005165910.1, YEP4_RS16045